A KEGG organism pathway
Organism: Dyadobacter pollutisoli (Prokaryotes > Bacteria > Bacteroidota > Dyadobacter)
The steps and any description are KEGG's general ones. This genome's genes are matched to them by orthology.

## Genes
rpoB (ON006_23130): DNA-directed RNA polymerase subunit beta [K03043; EC 2.7.7.6]
rpoC (ON006_23125): DNA-directed RNA polymerase subunit beta' [K03046; EC 2.7.7.6]
ON006_28505: DNA-directed RNA polymerase subunit alpha [K03040; EC 2.7.7.6]

The pathway described above: RNA polymerase - Dyadobacter pollutisoli
KEGG pathway dpf03020
Class: Genetic Information Processing > Transcription
